Carbohydrate-active enzymes of one genome, by CAZy family (locus or protein name [GenBank protein]).
Glycoside Hydrolases (GH) in 26 proteins; GlycosylTransferases (GT) in 14 proteins; Polysaccharide Lyases (PL) in 2 proteins; Carbohydrate Esterases (CE) in 2 proteins; Carbohydrate-Binding Modules (CBM) in 5 proteins

GH1
  DZR90_05735 [QBB41937.1]
  DZR90_02730 [QBB41377.1]
  DZR90_08230 (LacG) [QBB42377.1]
  DZR90_06820 [QBB42137.1]
GH2
  DZR90_06780 [QBB42129.1]
GH13
  DZR90_08950 (TreC) [QBB42509.1]
  DZR90_08455 [QBB42419.1]
GH13+CBM20
  DZR90_05640 [QBB41918.1]
GH18
  DZR90_07745 [QBB42295.1]
GH23
  DZR90_04630 [QBB41726.1]
GH25
  DZR90_02830 [QBB41397.1]
  DZR90_05255 [QBB41846.1]
GH32
  DZR90_07755 [QBB42297.1]
GH38
  DZR90_06840 [QBB42141.1]
GH73
  DZR90_07565 [QBB42260.1]
  DZR90_03655 [QBB41547.1]
  DZR90_02350 [QBB41307.1]
  DZR90_03660 [QBB41548.1]
GH77
  DZR90_05595 (MalQ) [QBB41909.1]
GH84
  DZR90_06825 [QBB42138.1]
GH88
  DZR90_02935 [QBB41416.1]
GH125
  DZR90_06835 [QBB42140.1]
GH170
  DZR90_05730 [QBB41936.1]
GHnc
  DZR90_09475 [QBB42607.1]
GT2
  DZR90_03370 [QBB41492.1]
  DZR90_03385 [QBB41495.1]
  DZR90_02500 [QBB41333.1]
  DZR90_03355 [QBB41490.1]
GT4
  DZR90_02530 [QBB41339.1]
  DZR90_02525 [QBB41338.1]
  DZR90_03350 [QBB41489.1]
GT28
  DZR90_06345 [QBB42050.1]
GT35
  DZR90_05590 (GlgP) [QBB41908.1]
GT51
  DZR90_07095 [QBB42176.1]
  DZR90_00640 [QBB41001.1]
  DZR90_08805 [QBB42483.1]
GT81
  DZR90_02635 [QBB41360.1]
GT119
  DZR90_02860 [QBB41402.1]
PL8
  DZR90_04115 [QBB41632.1]
PL12
  DZR90_02915 [QBB41412.1]
CE4
  DZR90_05965 [QBB41980.1]
CE9
  DZR90_07265 (NagA) [QBB42206.1]
CBM34+GH13
  DZR90_05645 [QBB41919.1]
CBM41+CBM41+CBM48+GH13
  DZR90_08445 [QBB42417.1]
CBM50
  DZR90_02080 [QBB41256.1]

Together, these records describe Streptococcus pyogenes MGAS28278.